L-histidine biosynthesis in Aquibium carbonis

Class: Amino-acid biosynthesis. Proteins placed by automatic annotation (unreviewed entries).

Sub-pathway: L-histidine from 5-phospho-alpha-D-ribose 1-diphosphate
Step 1 of 9: ATP phosphoribosyltransferase (EC 2.4.2.17). Genes: EJC49_07560 (A0A3S0A1Y6)
  1-(5-phospho-beta-D-ribosyl)-ATP + diphosphate = 5-phospho-alpha-D-ribose 1-diphosphate + ATP [RHEA:18473]
Step 2 of 9: phosphoribosyl-ATP diphosphatase (EC 3.6.1.31). Genes: hisE (EJC49_01965, A0A429Z322)
  1-(5-phospho-beta-D-ribosyl)-ATP + H2O = 1-(5-phospho-beta-D-ribosyl)-5'-AMP + diphosphate + H(+) [RHEA:22828]
Step 3 of 9: phosphoribosyl-AMP cyclohydrolase (EC 3.5.4.19); phosphoribosyl-ATP diphosphatase (EC 3.6.1.31). Genes: hisI (EJC49_10570, A0A3S0A8V2)
  1-(5-phospho-beta-D-ribosyl)-5'-AMP + H2O = 1-(5-phospho-beta-D-ribosyl)-5-[(5-phospho-beta-D-ribosylamino)methylideneamino]imidazole-4-carboxamide [RHEA:20049]
  1-(5-phospho-beta-D-ribosyl)-ATP + H2O = 1-(5-phospho-beta-D-ribosyl)-5'-AMP + diphosphate + H(+) [RHEA:22828]
Step 4 of 9: 1-(5-phosphoribosyl)-5-[(5-phosphoribosylamino)methylideneamino]imidazole-4-carboxamide isomerase (EC 5.3.1.16). Genes: hisA (EJC49_01980, A0A3R9ZUM4)
  1-(5-phospho-beta-D-ribosyl)-5-[(5-phospho-beta-D-ribosylamino)methylideneamino]imidazole-4-carboxamide = 5-[(5-phospho-1-deoxy-D-ribulos-1-ylimino)methylamino]-1-(5-phospho-beta-D-ribosyl)imidazole-4-carboxamide [RHEA:15469]
Step 5 of 9: imidazole glycerol-phosphate synthase (EC 4.3.2.10). Genes: hisF (EJC49_01970, A0A3S0AVI3)
  5-[(5-phospho-1-deoxy-D-ribulos-1-ylimino)methylamino]-1-(5-phospho-beta-D-ribosyl)imidazole-4-carboxamide + L-glutamine = D-erythro-1-(imidazol-4-yl)glycerol 3-phosphate + 5-amino-1-(5-phospho-beta-D-ribosyl)imidazole-4-carboxamide + L-glutamate + H(+) [RHEA:24793]
Step 5 of 9: imidazole glycerol-phosphate synthase (EC 4.3.2.10); glutaminase (EC 3.5.1.2). Genes: hisH (EJC49_01990, A0A429Z350)
  5-[(5-phospho-1-deoxy-D-ribulos-1-ylimino)methylamino]-1-(5-phospho-beta-D-ribosyl)imidazole-4-carboxamide + L-glutamine = D-erythro-1-(imidazol-4-yl)glycerol 3-phosphate + 5-amino-1-(5-phospho-beta-D-ribosyl)imidazole-4-carboxamide + L-glutamate + H(+) [RHEA:24793]
  L-glutamine + H2O = L-glutamate + NH4(+) [RHEA:15889]
Step 6 of 9: imidazoleglycerol-phosphate dehydratase (EC 4.2.1.19). Genes: hisB (EJC49_02000, A0A3S0AA40)
  D-erythro-1-(imidazol-4-yl)glycerol 3-phosphate = 3-(imidazol-4-yl)-2-oxopropyl phosphate + H2O [RHEA:11040]
Step 7 of 9: histidinol-phosphate transaminase (EC 2.6.1.9). Genes: hisC (EJC49_12100, A0A429YXG4)
  L-histidinol phosphate + 2-oxoglutarate = 3-(imidazol-4-yl)-2-oxopropyl phosphate + L-glutamate [RHEA:23744]
Step 8 of 9: histidinol-phosphatase (EC 3.1.3.15). Genes: hisN (EJC49_18930, A0A3R9Y5U4)
  L-histidinol phosphate + H2O = L-histidinol + phosphate [RHEA:14465]
Step 9 of 9: histidinol dehydrogenase (EC 1.1.1.23). Genes: hisD (EJC49_17055, A0A3R9ZZ66)
  L-histidinol + 2 NAD(+) + H2O = L-histidine + 2 NADH + 3 H(+) [RHEA:20641]

Not placed at a step:
Other members. Genes: hisZ (EJC49_07555, A0A429Z016)
